# RNA biosynthesis > RNA polymerase III-dependent transcription > TFIIIc transcription factor complex

Organism: Glycine max
Source: MapMan bin assignment (MapMan store resource 533)

RNA biosynthesis > RNA polymerase III-dependent transcription > TFIIIc transcription factor complex > component TFC1/Tau95 (1):
LOC100819979

RNA biosynthesis > RNA polymerase III-dependent transcription > TFIIIc transcription factor complex > component TFC2/YY1 (2):
LOC100785164, LOC100811480

RNA biosynthesis > RNA polymerase III-dependent transcription > TFIIIc transcription factor complex > promotor-binding component TFC3 (6):
glyma.17g219800, LOC100788212, LOC100814813, LOC100816100, LOC100816444, LOC102670158

RNA biosynthesis > RNA polymerase III-dependent transcription > TFIIIc transcription factor complex > component TFC4/Tau131 (3):
- LOC100813793 (general transcription factor 3C polypeptide 3)
- glyma.07g124800
- LOC100804533 (general transcription factor 3C polypeptide 3)

RNA biosynthesis > RNA polymerase III-dependent transcription > TFIIIc transcription factor complex > component TFC7/Tau55 (1):
LOC100782116

Identifier: 15.4.4
Parent bin: RNA biosynthesis > RNA polymerase III-dependent transcription
Child terms with annotated genes: RNA biosynthesis > RNA polymerase III-dependent transcription > TFIIIc transcription factor complex > component TFC1/Tau95 (1); RNA biosynthesis > RNA polymerase III-dependent transcription > TFIIIc transcription factor complex > component TFC2/YY1 (2); RNA biosynthesis > RNA polymerase III-dependent transcription > TFIIIc transcription factor complex > promotor-binding component TFC3 (6); RNA biosynthesis > RNA polymerase III-dependent transcription > TFIIIc transcription factor complex > component TFC4/Tau131 (3); RNA biosynthesis > RNA polymerase III-dependent transcription > TFIIIc transcription factor complex > component TFC7/Tau55 (1)
